A KEGG organism pathway
Organism: Mycolicibacter hiberniae (Prokaryotes > Bacteria > Actinomycetota > Mycolicibacter)
The steps and any description are KEGG's general ones. This genome's genes are matched to them by orthology.

Reactions
- D-Glucuronolactone <=> D-Glucarate. D-Glucuronolactone + NAD+ + 2 H2O <=> D-Glucarate + NADH + H+ (R02957, EC 1.2.1.3). Catalysed by aldehyde dehydrogenase (NAD+): MHIB_00780, MHIB_23950, MHIB_27880, MHIB_28710, MHIB_29160, aldA_1 (MHIB_30020), MHIB_33150, MHIB_40540, aldA_2 (MHIB_40750).
- 2,5-Dioxopentanoate <=> 2-Oxoglutarate. 2,5-Dioxopentanoate + NADP+ + H2O <=> 2-Oxoglutarate + NADPH + H+ (R00264, EC 1.2.1.3). Catalysed by aldehyde dehydrogenase (NAD+): MHIB_00780, MHIB_23950, MHIB_27880, MHIB_28710, MHIB_29160, aldA_1, MHIB_33150, MHIB_40540, aldA_2.

This pathway is Ascorbate and aldarate metabolism - Mycolicibacter hiberniae.
KEGG pathway mhib00053
Class: Metabolism > Carbohydrate metabolism
